Phospholipid metabolism in Anopheles epiroticus

Class: Lipid metabolism. Proteins placed by automatic annotation (unreviewed entries).

Other members. Genes: AEPI005257 (A0A182PEA2), AEPI009340 (A0A182PQV9)
